EMBL GEMs Pseudarthrobacter phenanthrenivorans Sphe3: Lipids
Organism: Pseudarthrobacter phenanthrenivorans Sphe3
4 reactions and 2 genes.
The model file names no subsystems; reactions are grouped by the subsystem or pathway that their identifiers have in BiGG, VMH, KEGG or MetaCyc, so a group may be only a fragment of its pathway.

1. Acetyl CoA C acyltransferase  decanoyl CoA (ACACT5r_1), EC 2.3.1.16
   Acetyl-CoA + Decanoyl CoA <=> 3-Oxododecanoyl-CoA + CoA  (cytosol)

2. Acetyl CoA C acyltransferase  dodecanoyl CoA (ACACT6r_1)
   Acetyl-CoA + Dodecanoyl CoA n C120CoA <=> 3-Oxotetradecanoyl-CoA + CoA  (cytosol)

3. Acyl CoA dehydrogenase  decanoyl CoA (ACOAD4_1), EC 1.1.1, 1.3.99.3
   NAD+ + Decanoyl CoA <=> Trans-Dec-2-enoyl-CoA + H+ + NADH  (cytosol)
   Genes: WP_013600491.1 or WP_041653352.1

4. Acyl CoA dehydrogenase  dodecanoyl CoA (ACOAD5_1)
   NAD+ + Dodecanoyl CoA n C120CoA <=> H+ + NADH + Trans Dodec 2 enoyl CoA  (cytosol)
   Genes: WP_013600491.1 or WP_041653352.1